Pathway: Chloroalkane and chloroalkene degradation - Persicimonas caeni
KEGG pathway pcay00625
Organism: Persicimonas caeni (Prokaryotes > Bacteria > Deltaproteobacteria > Persicimonas)
Projected from a reference pathway through KEGG orthologs, so not all of it need apply to this organism.
Class: Metabolism > Xenobiotics biodegradation and metabolism

Reactions:
1,2-Dichloroethane => 2-Chloroethanol. 1,2-Dichloroethane + H2O <=> 2-Chloroethanol + Hydrochloric acid (R05284, EC 3.8.1.5). Catalysed by haloalkane dehalogenase: FRD00_16330, FRD00_17830, FRD00_24620.
Chloroacetaldehyde => Chloroacetic acid. Chloroacetaldehyde + NAD+ + H2O <=> Chloroacetic acid + NADH + H+ (R05286, EC 1.2.1.3). Catalysed by aldehyde dehydrogenase (NAD+): FRD00_14620.
2-Chloroethanol => Chloroacetaldehyde. 2-Chloroethanol + 2 Ferricytochrome cL <=> Chloroacetaldehyde + 2 Ferrocytochrome cL + 2 H+ (R09128, EC 1.1.2.7). Catalysed by methanol dehydrogenase (cytochrome c) subunit 2: FRD00_19075.
trans-1,3-Dichloropropene => trans-3-Chloro-2-propene-1-ol. trans-1,3-Dichloropropene + H2O <=> trans-3-Chloro-2-propene-1-ol + Hydrochloric acid (R05367, EC 3.8.1.5). Catalysed by haloalkane dehalogenase: FRD00_16330, FRD00_17830, FRD00_24620.
trans-3-Chloroallyl aldehyde => trans-3-Chloroacrylic acid. trans-3-Chloroallyl aldehyde + H2O <=> trans-3-Chloroacrylic acid + 2 H+ (R05237, EC 1.2.1.3). Catalysed by aldehyde dehydrogenase (NAD+): FRD00_14620.
cis-1,3-Dichloropropene => cis-3-Chloro-2-propene-1-ol. cis-1,3-Dichloropropene + H2O <=> cis-3-Chloro-2-propene-1-ol + Hydrochloric acid (R05368, EC 3.8.1.5). Catalysed by haloalkane dehalogenase: FRD00_16330, FRD00_17830, FRD00_24620.
cis-3-Chloroallyl aldehyde => cis-3-Chloroacrylic acid. cis-3-Chloroallyl aldehyde + H2O <=> cis-3-Chloroacrylic acid + 2 H+ (R05238, EC 1.2.1.3). Catalysed by aldehyde dehydrogenase (NAD+): FRD00_14620.
